# Fatty acid biosynthesis - Paraburkholderia tropica
KEGG pathway ptro00061
Organism: Paraburkholderia tropica (Prokaryotes > Bacteria > Betaproteobacteria > Paraburkholderia)
Projected from a reference pathway through KEGG orthologs, so not all of it need apply to this organism.
Class: Metabolism > Lipid metabolism

Fatty acid biosynthesis, elongation (module M00083, complete in this genome):
Step 1: Acetyl-[acyl-carrier protein] + Malonyl-[acyl-carrier protein] => Acetoacetyl-[acp]. Acetyl-[acyl-carrier protein] + Malonyl-[acyl-carrier protein] <=> Acetoacetyl-[acp] + CO2 + Acyl-carrier protein (R04355, EC 2.3.1.179, 2.3.1.41). Catalysed by 3-oxoacyl-[acyl-carrier-protein] synthase I: G5S35_25865, G5S35_25885, G5S35_32015; 3-oxoacyl-[acyl-carrier-protein] synthase II: fabF (G5S35_09980), G5S35_25870.
Step 2: Acetoacetyl-[acp] <=> (3R)-3-Hydroxybutanoyl-[acyl-carrier protein]. (3R)-3-Hydroxybutanoyl-[acyl-carrier protein] + NADP+ <=> Acetoacetyl-[acp] + NADPH + H+ (R04533, EC 1.1.1.100). Catalysed by 3-oxoacyl-[acyl-carrier protein] reductase: G5S35_03690, G5S35_04585, G5S35_04660, G5S35_09390, fabG (G5S35_09990), G5S35_15235, G5S35_15240, G5S35_22870, fabG (G5S35_25875), G5S35_26635, fabG (G5S35_29335), G5S35_30575, fabG (G5S35_31975), G5S35_34210.
Step 3: (3R)-3-Hydroxybutanoyl-[acyl-carrier protein] <=> But-2-enoyl-[acyl-carrier protein]. (3R)-3-Hydroxybutanoyl-[acyl-carrier protein] <=> But-2-enoyl-[acyl-carrier protein] + H2O (R04428, EC 4.2.1.59). Catalysed by 3-hydroxyacyl-[acyl-carrier-protein] dehydratase: fabZ (G5S35_06545).
Step 4: But-2-enoyl-[acyl-carrier protein] <=> Butyryl-[acp]. Butyryl-[acp] + NAD+ <=> But-2-enoyl-[acyl-carrier protein] + NADH + H+ (R04429, EC 1.3.1.9). Catalysed by enoyl-[acyl-carrier protein] reductase I: fabI (G5S35_00805), fabI (G5S35_06230); enoyl-[acyl-carrier protein] reductase / trans-2-enoyl-CoA reductase (NAD+): G5S35_34035. Alternatively: Butyryl-[acp] + NADP+ <=> But-2-enoyl-[acyl-carrier protein] + NADPH + H+ (R04430, EC 1.3.1.10). Catalysed by enoyl-[acyl-carrier protein] reductase I: fabI.
Step 5: Butyryl-[acp] + Malonyl-[acyl-carrier protein] => 3-Oxohexanoyl-[acp]. Butyryl-[acp] + Malonyl-[acyl-carrier protein] <=> 3-Oxohexanoyl-[acp] + CO2 + Acyl-carrier protein (R04952, EC 2.3.1.179, 2.3.1.41). Catalysed by 3-oxoacyl-[acyl-carrier-protein] synthase I: G5S35_25865, G5S35_25885, G5S35_32015; 3-oxoacyl-[acyl-carrier-protein] synthase II: fabF, G5S35_25870.
Step 6: 3-Oxohexanoyl-[acp] <=> (3R)-3-Hydroxyhexanoyl-[acyl-carrier protein]. (3R)-3-Hydroxyhexanoyl-[acyl-carrier protein] + NADP+ <=> 3-Oxohexanoyl-[acp] + NADPH + H+ (R04953, EC 1.1.1.100). Catalysed by 3-oxoacyl-[acyl-carrier protein] reductase: G5S35_03690, G5S35_04585, G5S35_04660, G5S35_09390, fabG, G5S35_15235, G5S35_15240, G5S35_22870, G5S35_26635, G5S35_30575, G5S35_34210.
Step 7: (3R)-3-Hydroxyhexanoyl-[acyl-carrier protein] <=> trans-Hex-2-enoyl-[acp]. (3R)-3-Hydroxyhexanoyl-[acyl-carrier protein] <=> trans-Hex-2-enoyl-[acp] + H2O (R04954, EC 4.2.1.59). Catalysed by 3-hydroxyacyl-[acyl-carrier-protein] dehydratase: fabZ.
Step 8: trans-Hex-2-enoyl-[acp] <=> Hexanoyl-[acp]. Hexanoyl-[acp] + NAD+ <=> trans-Hex-2-enoyl-[acp] + NADH + H+ (R04955, EC 1.3.1.9). Catalysed by enoyl-[acyl-carrier protein] reductase I: fabI; enoyl-[acyl-carrier protein] reductase / trans-2-enoyl-CoA reductase (NAD+): G5S35_34035. Alternatively: Hexanoyl-[acp] + NADP+ <=> trans-Hex-2-enoyl-[acp] + NADPH + H+ (R04956, EC 1.3.1.10). Catalysed by enoyl-[acyl-carrier protein] reductase I: fabI.
Step 9: Hexanoyl-[acp] + Malonyl-[acyl-carrier protein] => 3-Oxooctanoyl-[acp]. Hexanoyl-[acp] + Malonyl-[acyl-carrier protein] <=> 3-Oxooctanoyl-[acp] + CO2 + Acyl-carrier protein (R04957, EC 2.3.1.179, 2.3.1.41). Catalysed by 3-oxoacyl-[acyl-carrier-protein] synthase I: G5S35_25865, G5S35_25885, G5S35_32015; 3-oxoacyl-[acyl-carrier-protein] synthase II: fabF, G5S35_25870.
Step 10: 3-Oxooctanoyl-[acp] <=> (3R)-3-Hydroxyoctanoyl-[acyl-carrier protein]. (3R)-3-Hydroxyoctanoyl-[acyl-carrier protein] + NADP+ <=> 3-Oxooctanoyl-[acp] + NADPH + H+ (R04536, EC 1.1.1.100). Catalysed by 3-oxoacyl-[acyl-carrier protein] reductase: G5S35_03690, G5S35_04585, G5S35_04660, G5S35_09390, fabG, G5S35_15235, G5S35_15240, G5S35_22870, G5S35_26635, G5S35_30575, G5S35_34210.
Step 11: (3R)-3-Hydroxyoctanoyl-[acyl-carrier protein] <=> trans-Oct-2-enoyl-[acp]. (3R)-3-Hydroxyoctanoyl-[acyl-carrier protein] <=> trans-Oct-2-enoyl-[acp] + H2O (R04537, EC 4.2.1.59). Catalysed by 3-hydroxyacyl-[acyl-carrier-protein] dehydratase: fabZ.
Step 12: trans-Oct-2-enoyl-[acp] <=> Octanoyl-[acp]. Octanoyl-[acp] + NAD+ <=> trans-Oct-2-enoyl-[acp] + NADH + H+ (R04958, EC 1.3.1.9). Catalysed by enoyl-[acyl-carrier protein] reductase I: fabI; enoyl-[acyl-carrier protein] reductase / trans-2-enoyl-CoA reductase (NAD+): G5S35_34035. Alternatively: Octanoyl-[acp] + NADP+ <=> trans-Oct-2-enoyl-[acp] + NADPH + H+ (R04959, EC 1.3.1.10). Catalysed by enoyl-[acyl-carrier protein] reductase I: fabI.
Step 13: Octanoyl-[acp] + Malonyl-[acyl-carrier protein] => 3-Oxodecanoyl-[acp]. Octanoyl-[acp] + Malonyl-[acyl-carrier protein] <=> 3-Oxodecanoyl-[acp] + CO2 + Acyl-carrier protein (R04960, EC 2.3.1.179, 2.3.1.41). Catalysed by 3-oxoacyl-[acyl-carrier-protein] synthase I: G5S35_25865, G5S35_25885, G5S35_32015; 3-oxoacyl-[acyl-carrier-protein] synthase II: fabF, G5S35_25870.
Step 14: 3-Oxodecanoyl-[acp] <=> (3R)-3-Hydroxydecanoyl-[acyl-carrier protein]. (3R)-3-Hydroxydecanoyl-[acyl-carrier protein] + NADP+ <=> 3-Oxodecanoyl-[acp] + NADPH (R04534, EC 1.1.1.100). Catalysed by 3-oxoacyl-[acyl-carrier protein] reductase: G5S35_03690, G5S35_04585, G5S35_04660, G5S35_09390, fabG, G5S35_15235, G5S35_15240, G5S35_22870, G5S35_26635, G5S35_30575, G5S35_34210.
Step 15: (3R)-3-Hydroxydecanoyl-[acyl-carrier protein] <=> trans-Dec-2-enoyl-[acp]. (3R)-3-Hydroxydecanoyl-[acyl-carrier protein] <=> trans-Dec-2-enoyl-[acp] + H2O (R04535, EC 4.2.1.59). Catalysed by 3-hydroxyacyl-[acyl-carrier-protein] dehydratase: fabZ.
Step 16: trans-Dec-2-enoyl-[acp] <=> Decanoyl-[acp]. Decanoyl-[acp] + NAD+ <=> trans-Dec-2-enoyl-[acp] + NADH + H+ (R04961, EC 1.3.1.9). Catalysed by enoyl-[acyl-carrier protein] reductase I: fabI; enoyl-[acyl-carrier protein] reductase / trans-2-enoyl-CoA reductase (NAD+): G5S35_34035. Alternatively: Decanoyl-[acp] + NADP+ <=> trans-Dec-2-enoyl-[acp] + NADPH + H+ (R04962, EC 1.3.1.10). Catalysed by enoyl-[acyl-carrier protein] reductase I: fabI.
Step 17: Decanoyl-[acp] + Malonyl-[acyl-carrier protein] => 3-Oxododecanoyl-[acp]. Decanoyl-[acp] + Malonyl-[acyl-carrier protein] <=> 3-Oxododecanoyl-[acp] + CO2 + Acyl-carrier protein (R04963, EC 2.3.1.179, 2.3.1.41). Catalysed by 3-oxoacyl-[acyl-carrier-protein] synthase I: G5S35_25865, G5S35_25885, G5S35_32015; 3-oxoacyl-[acyl-carrier-protein] synthase II: fabF, G5S35_25870.
Step 18: 3-Oxododecanoyl-[acp] <=> (3R)-3-Hydroxydodecanoyl-[acyl-carrier protein]. (3R)-3-Hydroxydodecanoyl-[acyl-carrier protein] + NADP+ <=> 3-Oxododecanoyl-[acp] + NADPH + H+ (R04964, EC 1.1.1.100). Catalysed by 3-oxoacyl-[acyl-carrier protein] reductase: G5S35_03690, G5S35_04585, G5S35_04660, G5S35_09390, fabG, G5S35_15235, G5S35_15240, G5S35_22870, G5S35_26635, G5S35_30575, G5S35_34210.
Step 19: (3R)-3-Hydroxydodecanoyl-[acyl-carrier protein] <=> trans-Dodec-2-enoyl-[acp]. (3R)-3-Hydroxydodecanoyl-[acyl-carrier protein] <=> trans-Dodec-2-enoyl-[acp] + H2O (R04965, EC 4.2.1.59). Catalysed by 3-hydroxyacyl-[acyl-carrier-protein] dehydratase: fabZ.
Step 20: trans-Dodec-2-enoyl-[acp] <=> Dodecanoyl-[acyl-carrier protein]. Dodecanoyl-[acyl-carrier protein] + NAD+ <=> trans-Dodec-2-enoyl-[acp] + NADH + H+ (R04724, EC 1.3.1.9). Catalysed by enoyl-[acyl-carrier protein] reductase I: fabI; enoyl-[acyl-carrier protein] reductase / trans-2-enoyl-CoA reductase (NAD+): G5S35_34035. Alternatively: Dodecanoyl-[acyl-carrier protein] + NADP+ <=> trans-Dodec-2-enoyl-[acp] + NADPH + H+ (R04725, EC 1.3.1.10). Catalysed by enoyl-[acyl-carrier protein] reductase I: fabI.
Step 21: Dodecanoyl-[acyl-carrier protein] + Malonyl-[acyl-carrier protein] => 3-Oxotetradecanoyl-[acp]. Dodecanoyl-[acyl-carrier protein] + Malonyl-[acyl-carrier protein] <=> 3-Oxotetradecanoyl-[acp] + CO2 + Acyl-carrier protein (R04726, EC 2.3.1.179, 2.3.1.41). Catalysed by 3-oxoacyl-[acyl-carrier-protein] synthase I: G5S35_25865, G5S35_25885, G5S35_32015; 3-oxoacyl-[acyl-carrier-protein] synthase II: fabF, G5S35_25870.
Step 22: 3-Oxotetradecanoyl-[acp] <=> (3R)-3-Hydroxytetradecanoyl-[acyl-carrier protein]. (3R)-3-Hydroxytetradecanoyl-[acyl-carrier protein] + NADP+ <=> 3-Oxotetradecanoyl-[acp] + NADPH + H+ (R04566, EC 1.1.1.100). Catalysed by 3-oxoacyl-[acyl-carrier protein] reductase: G5S35_03690, G5S35_04585, G5S35_04660, G5S35_09390, fabG, G5S35_15235, G5S35_15240, G5S35_22870, G5S35_26635, G5S35_30575, G5S35_34210.
Step 23: (3R)-3-Hydroxytetradecanoyl-[acyl-carrier protein] <=> trans-Tetradec-2-enoyl-[acp]. (3R)-3-Hydroxytetradecanoyl-[acyl-carrier protein] <=> trans-Tetradec-2-enoyl-[acp] + H2O (R04568, EC 4.2.1.59). Catalysed by 3-hydroxyacyl-[acyl-carrier-protein] dehydratase: fabZ.
Step 24: trans-Tetradec-2-enoyl-[acp] <=> Tetradecanoyl-[acp]. Tetradecanoyl-[acp] + NAD+ <=> trans-Tetradec-2-enoyl-[acp] + NADH + H+ (R04966, EC 1.3.1.9). Catalysed by enoyl-[acyl-carrier protein] reductase I: fabI; enoyl-[acyl-carrier protein] reductase / trans-2-enoyl-CoA reductase (NAD+): G5S35_34035. Alternatively: Tetradecanoyl-[acp] + NADP+ <=> trans-Tetradec-2-enoyl-[acp] + NADPH + H+ (R04967, EC 1.3.1.10). Catalysed by enoyl-[acyl-carrier protein] reductase I: fabI.
Step 25: Tetradecanoyl-[acp] + Malonyl-[acyl-carrier protein] => 3-Oxohexadecanoyl-[acp]. Tetradecanoyl-[acp] + Malonyl-[acyl-carrier protein] <=> 3-Oxohexadecanoyl-[acp] + CO2 + Acyl-carrier protein (R04968, EC 2.3.1.179, 2.3.1.41). Catalysed by 3-oxoacyl-[acyl-carrier-protein] synthase I: G5S35_25865, G5S35_25885, G5S35_32015; 3-oxoacyl-[acyl-carrier-protein] synthase II: fabF, G5S35_25870.
Step 26: 3-Oxohexadecanoyl-[acp] <=> (3R)-3-Hydroxypalmitoyl-[acyl-carrier protein]. (3R)-3-Hydroxypalmitoyl-[acyl-carrier protein] + NADP+ <=> 3-Oxohexadecanoyl-[acp] + NADPH + H+ (R04543, EC 1.1.1.100). Catalysed by 3-oxoacyl-[acyl-carrier protein] reductase: G5S35_03690, G5S35_04585, G5S35_04660, G5S35_09390, fabG, G5S35_15235, G5S35_15240, G5S35_22870, G5S35_26635, G5S35_30575, G5S35_34210.
Step 27: (3R)-3-Hydroxypalmitoyl-[acyl-carrier protein] <=> trans-Hexadec-2-enoyl-[acp]. (3R)-3-Hydroxypalmitoyl-[acyl-carrier protein] <=> trans-Hexadec-2-enoyl-[acp] + H2O (R04544, EC 4.2.1.59). Catalysed by 3-hydroxyacyl-[acyl-carrier-protein] dehydratase: fabZ.
Step 28: trans-Hexadec-2-enoyl-[acp] <=> Hexadecanoyl-[acp]. Hexadecanoyl-[acp] + NAD+ <=> trans-Hexadec-2-enoyl-[acp] + NADH + H+ (R04969, EC 1.3.1.9). Catalysed by enoyl-[acyl-carrier protein] reductase I: fabI; enoyl-[acyl-carrier protein] reductase / trans-2-enoyl-CoA reductase (NAD+): G5S35_34035. Alternatively: Hexadecanoyl-[acp] + NADP+ <=> trans-Hexadec-2-enoyl-[acp] + NADPH + H+ (R04970, EC 1.3.1.10). Catalysed by enoyl-[acyl-carrier protein] reductase I: fabI.

Fatty acid biosynthesis, initiation (module M00082, complete in this genome):
Step 1: Acetyl-CoA <=> Malonyl-CoA. ATP + Acetyl-CoA + HCO3- <=> ADP + Orthophosphate + Malonyl-CoA (R00742, EC 6.4.1.2). Catalysed by acetyl-CoA carboxylase, biotin carboxylase subunit: accC (G5S35_12400), G5S35_32700; acetyl-CoA carboxylase carboxyl transferase subunit alpha: G5S35_06205; acetyl-CoA carboxylase carboxyl transferase subunit beta: G5S35_22085; acetyl-CoA carboxylase biotin carboxyl carrier protein: G5S35_12395, G5S35_32695.
Step 2: Malonyl-CoA => Malonyl-[acyl-carrier protein]. Malonyl-CoA + Acyl-carrier protein <=> CoA + Malonyl-[acyl-carrier protein] (R01626, EC 2.3.1.39). Catalysed by [acyl-carrier-protein] S-malonyltransferase: fabD (G5S35_09995).
Step 3: From the substrate of step 1: Acetyl-CoA => Acetyl-[acyl-carrier protein]. Reaction R01624. No gene is listed for this step.
Step 4: Acetyl-[acyl-carrier protein] + Malonyl-[acyl-carrier protein] => Acetoacetyl-[acp]. Reaction R04355 (G5S35_25865, G5S35_25885, G5S35_32015, fabF, G5S35_25870), as in step 1 of module M00083.
* Alternative to steps 3-4: Acetyl-CoA + Malonyl-[acyl-carrier protein] => Acetoacetyl-[acp]. Acetyl-CoA + Malonyl-[acyl-carrier protein] <=> Acetoacetyl-[acp] + CoA + CO2 (R10707, EC 2.3.1.180). Catalysed by 3-oxoacyl-[acyl-carrier-protein] synthase III: G5S35_10000, G5S35_31180.

Further reactions:
* Hexadecanoic acid => Palmitoyl-CoA. ATP + Hexadecanoic acid + CoA <=> AMP + Palmitoyl-CoA + Diphosphate (R01280, EC 6.2.1.3). Catalysed by long-chain-fatty-acid---CoA ligase: G5S35_08610, G5S35_09295, G5S35_12675, G5S35_21005, G5S35_27370, G5S35_27380, G5S35_35755.
* Acyl-[acyl-carrier protein] + Malonyl-[acyl-carrier protein] => 3-Oxoacyl-[acyl-carrier protein]. Acyl-[acyl-carrier protein] + Malonyl-[acyl-carrier protein] <=> 3-Oxoacyl-[acyl-carrier protein] + CO2 + Acyl-carrier protein (R02768, EC 2.3.1.179, 2.3.1.41). Catalysed by 3-oxoacyl-[acyl-carrier-protein] synthase I: G5S35_25865, G5S35_25885, G5S35_32015; 3-oxoacyl-[acyl-carrier-protein] synthase II: fabF, G5S35_25870.
* 3-Oxoacyl-[acyl-carrier protein] <=> (3R)-3-Hydroxyacyl-[acyl-carrier protein]. (3R)-3-Hydroxyacyl-[acyl-carrier protein] + NADP+ <=> 3-Oxoacyl-[acyl-carrier protein] + NADPH + H+ (R02767, EC 1.1.1.100). Catalysed by 3-oxoacyl-[acyl-carrier protein] reductase: G5S35_03690, G5S35_04585, G5S35_04660, G5S35_09390, fabG, G5S35_15235, G5S35_15240, G5S35_22870, G5S35_26635, G5S35_30575, G5S35_34210.
* (3R)-3-Hydroxyacyl-[acyl-carrier protein] <=> trans-2,3-Dehydroacyl-[acyl-carrier protein]. (3R)-3-Hydroxyacyl-[acyl-carrier protein] <=> trans-2,3-Dehydroacyl-[acyl-carrier protein] + H2O (R10208, EC 4.2.1.59). Catalysed by 3-hydroxyacyl-[acyl-carrier-protein] dehydratase: fabZ.
* trans-2,3-Dehydroacyl-[acyl-carrier protein] <=> Acyl-[acyl-carrier protein]. Acyl-[acyl-carrier protein] + NAD+ <=> trans-2,3-Dehydroacyl-[acyl-carrier protein] + NADH + H+ (R01403, EC 1.3.1.9). Catalysed by enoyl-[acyl-carrier protein] reductase I: fabI; enoyl-[acyl-carrier protein] reductase / trans-2-enoyl-CoA reductase (NAD+): G5S35_34035.
* trans-2,3-Dehydroacyl-[acyl-carrier protein] <=> Acyl-[acyl-carrier protein]. Acyl-[acyl-carrier protein] + NADP+ <=> trans-2,3-Dehydroacyl-[acyl-carrier protein] + NADPH + H+ (R01404, EC 1.3.1.10). Catalysed by enoyl-[acyl-carrier protein] reductase I: fabI.
* Hexadecanoyl-[acp] + Malonyl-[acyl-carrier protein] => 3-Oxostearoyl-[acp]. Hexadecanoyl-[acp] + Malonyl-[acyl-carrier protein] <=> 3-Oxostearoyl-[acp] + Acyl-carrier protein + CO2 (R07762, EC 2.3.1.179, 2.3.1.41). Catalysed by 3-oxoacyl-[acyl-carrier-protein] synthase I: G5S35_25865, G5S35_25885, G5S35_32015; 3-oxoacyl-[acyl-carrier-protein] synthase II: fabF, G5S35_25870.
* 3-Oxostearoyl-[acp] <=> (3R)-3-Hydroxyoctadecanoyl-[acyl-carrier protein]. 3-Oxostearoyl-[acp] + NADPH + H+ <=> (3R)-3-Hydroxyoctadecanoyl-[acyl-carrier protein] + NADP+ (R07763, EC 1.1.1.100). Catalysed by 3-oxoacyl-[acyl-carrier protein] reductase: G5S35_03690, G5S35_04585, G5S35_04660, G5S35_09390, fabG, G5S35_15235, G5S35_15240, G5S35_22870, G5S35_26635, G5S35_30575, G5S35_34210.
* (3R)-3-Hydroxyoctadecanoyl-[acyl-carrier protein] <=> (2E)-Octadecenoyl-[acp]. (3R)-3-Hydroxyoctadecanoyl-[acyl-carrier protein] <=> (2E)-Octadecenoyl-[acp] + H2O (R07764, EC 2.3.1.-, 4.2.1.-). Catalysed by 3-hydroxyacyl-[acyl-carrier-protein] dehydratase: fabZ.
* (2E)-Octadecenoyl-[acp] <=> Octadecanoyl-[acyl-carrier protein]. (2E)-Octadecenoyl-[acp] + NADH + H+ <=> Octadecanoyl-[acyl-carrier protein] + NAD+ (R07765, EC 1.3.1.9). Catalysed by enoyl-[acyl-carrier protein] reductase I: fabI.
* Long-chain fatty acid => Long-chain acyl-CoA. ATP + Long-chain fatty acid + CoA <=> AMP + Diphosphate + Long-chain acyl-CoA (R00390, EC 6.2.1.3). Catalysed by long-chain-fatty-acid---CoA ligase: G5S35_08610, G5S35_09295, G5S35_12675, G5S35_21005, G5S35_27370, G5S35_27380, G5S35_35755.

Compounds on the reference map, across all species:
Acetyl-CoA; Malonyl-CoA; Palmitoyl-CoA; Acyl-[acyl-carrier protein]; Acyl-carrier protein; Hexadecanoic acid; Malonate; Long-chain fatty acid; 3-Oxoacyl-[acyl-carrier protein]; trans-2,3-Dehydroacyl-[acyl-carrier protein]; (9Z)-Octadecenoic acid; Oleoyl-[acyl-carrier protein]; Malonyl-[acyl-carrier protein]; (3R)-3-Hydroxyacyl-[acyl-carrier protein]; Octadecanoic acid; Decanoic acid; Dodecanoic acid; Long-chain acyl-CoA; Acetyl-[acyl-carrier protein]; Octadecanoyl-[acyl-carrier protein]; cis-Dec-3-enoyl-[acp]; But-2-enoyl-[acyl-carrier protein]; (3R)-3-Hydroxybutanoyl-[acyl-carrier protein]; (3R)-3-Hydroxydecanoyl-[acyl-carrier protein]; (3R)-3-Hydroxyoctanoyl-[acyl-carrier protein]; (3R)-3-Hydroxypalmitoyl-[acyl-carrier protein]; (3R)-3-Hydroxytetradecanoyl-[acyl-carrier protein]; Dodecanoyl-[acyl-carrier protein]; Acetoacetyl-[acp]; Butyryl-[acp]; 3-Oxohexanoyl-[acp]; (3R)-3-Hydroxyhexanoyl-[acyl-carrier protein]; trans-Hex-2-enoyl-[acp]; Hexanoyl-[acp]; 3-Oxooctanoyl-[acp]; trans-Oct-2-enoyl-[acp]; Octanoyl-[acp]; 3-Oxodecanoyl-[acp]; trans-Dec-2-enoyl-[acp]; Decanoyl-[acp]; 3-Oxododecanoyl-[acp]; (3R)-3-Hydroxydodecanoyl-[acyl-carrier protein]; trans-Dodec-2-enoyl-[acp]; 3-Oxotetradecanoyl-[acp]; trans-Tetradec-2-enoyl-[acp]; Tetradecanoyl-[acp]; 3-Oxohexadecanoyl-[acp]; trans-Hexadec-2-enoyl-[acp]; Hexadecanoyl-[acp]; Octanoic acid; Tetradecanoic acid; (9Z)-Hexadecenoic acid; 3-Oxostearoyl-[acp]; (3R)-3-Hydroxyoctadecanoyl-[acyl-carrier protein]; (2E)-Octadecenoyl-[acp]; Hexadecenoyl-[acyl-carrier protein]; Long-chain acyl-[acyl-carrier protein]; n-7 Unsaturated acyl-[acyl-carrier protein]

Modules complete in this genome:
* beta-Oxidation, acyl-CoA synthesis (M00086)
* Fatty acid biosynthesis, initiation (M00082)
* Fatty acid biosynthesis, elongation (M00083)

Related pathways:
* Citrate cycle (TCA cycle); Fatty acid degradation; Mycolic acid biosynthesis; beta-Alanine metabolism; Glycerolipid metabolism; Glycerophospholipid metabolism; Pyruvate metabolism; Lipoic acid metabolism
